Aromatic Compound degradation in Actinotalea ferrariae CF5 4
Subsystem of EMBL GEMs Actinotalea ferrariae CF5 4, a genome-scale metabolic model of Actinotalea ferrariae CF5 4. It holds 5 reactions and 2 genes.
The model file names no subsystems; reactions are grouped by the subsystem or pathway that their identifiers have in BiGG, VMH, KEGG or MetaCyc, so a group may be only a fragment of its pathway.

reaction | equation | compartment | EC | gene rule | PMID
Benzoylsuccinyl-CoA thiolase | CoA + 4 H+ + O-Succinylbenzoyl-CoA ⇌ Succinyl-CoA + Benzoyl-CoA | cytosol | - | - | -
Succinyl:benzoate CoA transferase | 4 H+ + Succinyl-CoA + Benzoate ⇌ Succinate + Benzoyl-CoA | cytosol | - | WP_034226536.1 | -
Succinyl:4-hydroxybenzoate CoA transferase | 4-Hydroxybenzoate + Succinyl-CoA ⇌ Succinate + 4 hydroxybenoyl CoA | cytosol | - | WP_034226536.1 | -
Benzaldehyde dehydrogenase | H2O + NAD+ + Benzaldehyde → 2 H+ + NADH + Benzoate | cytosol | 1.2.1.29 | WP_034225385.1 | -
VNDH 2 | H2O + NAD+ + 4-Hydroxybenzaldehyde → 4-Hydroxybenzoate + 2 H+ + NADH | cytosol | 1.2.1.64 | WP_034225385.1 | -